Porphyrin metabolism - Bacterium AB1
KEGG pathway baab00860
Organism: Bacterium AB1 (Prokaryotes > Bacteria > unclassified Bacteria)
The steps and any description are KEGG's general ones. This genome's genes are matched to them by orthology.
Only part of this genome's gene assignments is listed here.
Class: Metabolism > Metabolism of cofactors and vitamins

Reactions
L-Glutamate => L-Glutamyl-tRNA(Glu). tRNA(Glu) + L-Glutamate + ATP <=> L-Glutamyl-tRNA(Glu) + Diphosphate + AMP (R05578, EC 6.1.1.17). Catalysed by glutamyl-tRNA synthetase: gltX (AB837_00193).
